A KEGG organism pathway
Organism: Marinibacterium anthonyi (Prokaryotes > Bacteria > Alphaproteobacteria > Marinibacterium)
The steps and any description are KEGG's general ones. This genome's genes are matched to them by orthology.

Reactions:
- Methylphosphonate => alpha-D-Ribose 1-methylphosphonate 5-triphosphate. ATP + Methylphosphonate <=> alpha-D-Ribose 1-methylphosphonate 5-triphosphate + Adenine (R10185, EC 2.7.8.37). Catalysed by alpha-D-ribose 1-methylphosphonate 5-triphosphate synthase subunit PhnL: phnL (LA6_004658); alpha-D-ribose 1-methylphosphonate 5-triphosphate synthase subunit PhnH: phnH (LA6_004663); alpha-D-ribose 1-methylphosphonate 5-triphosphate synthase subunit PhnG: phnG (LA6_004664).
- alpha-D-Ribose 1-methylphosphonate 5-triphosphate => alpha-D-Ribose 1-methylphosphonate 5-phosphate. alpha-D-Ribose 1-methylphosphonate 5-triphosphate + H2O <=> alpha-D-Ribose 1-methylphosphonate 5-phosphate + Diphosphate (R10186, EC 3.6.1.63). Catalysed by alpha-D-ribose 1-methylphosphonate 5-triphosphate diphosphatase: phnM_1 (LA6_002873), phnM_2 (LA6_002883), phnM_3 (LA6_003896), phnM_4 (LA6_004655), phnM_5 (LA6_004693).
- alpha-D-Ribose 1,2-cyclic phosphate 5-phosphate => D-Ribose 1,5-bisphosphate. alpha-D-Ribose 1,2-cyclic phosphate 5-phosphate + H2O <=> D-Ribose 1,5-bisphosphate (R10205, EC 3.1.4.55). Catalysed by phosphoribosyl 1,2-cyclic phosphate phosphodiesterase: LA6_001620.

The pathway described above: Phosphonate and phosphinate metabolism - Marinibacterium anthonyi
KEGG pathway manh00440
Class: Metabolism > Metabolism of other amino acids

Natural products containing carbon-phosphorous bonds, so-called C-P compounds, are derivatives of phosphonate and phosphinate with substitution of alkyl group for hydrogen of phosphorus-hydrogen bonds. C-P compounds have been found in many organisms, but only protists and bacteria, mostly Actinobacteria, have biosynthetic capacity. A common reaction in the biosynthetic pathway is C-P bond forming reaction from phosphoenolpyruvate (PEP) to phosphonopyruvate (PnPy) catalyzed by PEP phosphomutase. 2-Aminoethylphosphonate (AEP) is the most abundant C-P compound in the natural world. AEP derivatives include phosphonoprotein, phosphonoglycan, and phosphonolipid. Other known C-P compounds are bioactive substances used in medicine (antibiotics) and agriculture (herbicide) such as fosfomycin, FR-33289, rhizocticin, and bialaphos.
